Carbohydrate-active enzymes of one genome, by CAZy family (locus or protein name [GenBank protein]).
Glycoside Hydrolases (GH) in 3 proteins; GlycosylTransferases (GT) in 10 proteins; Carbohydrate Esterases (CE) in 1 proteins

GH23
  NM217_04325 (CoaE) [WBB37880.1]
  NM217_06675 [WBB38298.1]
GH73
  NM217_01930 [WBB38885.1]
GT2
  NM217_03360 [WBB39164.1]
  NM217_01655 [WBB38832.1]
GT4
  NM217_03235 [WBB39140.1]
  NM217_03380 [WBB39168.1]
GT28
  NM217_01405 [WBB38791.1]
  NM217_05145 (MurG) [WBB38026.1]
GT51
  NM217_05380 [WBB38073.1]
GT119
  NM217_06870 [WBB38336.1]
  NM217_05150 [WBB38027.1]
  NM217_03280 (RodA) [WBB39149.1]
CE4
  NM217_04580 [WBB37929.1]

The entry described above is Parvimonas micra PM79KC-G-1.